Organism: Chlorocebus sabaeus. Proteins placed by automatic annotation (unreviewed entries).

Sub-pathway: D-glyceraldehyde 3-phosphate and glycerone phosphate from D-glucose
Step 1 of 4: hexokinase (EC 2.7.1.1); glucokinase (EC 2.7.1.2). Genes: ENSCSAG00000007877.1 (A0A0D9R642), ENSCSAG00000007913.1 (A0A0D9R6D3)
  D-glucose + ATP = D-glucose 6-phosphate + ADP + H(+) [RHEA:17825]
  a D-hexose + ATP = a D-hexose 6-phosphate + ADP + H(+) [RHEA:22740]
Step 1 of 4: hexokinase (EC 2.7.1.1); glucokinase (EC 2.7.1.2). Genes: ENSCSAG00000009148.1 (A0A0D9R9S4), ENSCSAG00000015807.1 (A0A0D9RTE8)
  D-glucose + ATP = D-glucose 6-phosphate + ADP + H(+) [RHEA:17825]
  a D-hexose + ATP = a D-hexose 6-phosphate + ADP + H(+) [RHEA:22740]
  D-fructose + ATP = D-fructose 6-phosphate + ADP + H(+) [RHEA:16125]
Step 1 of 4: hexokinase (EC 2.7.1.1); glucokinase (EC 2.7.1.2); mannokinase (EC 2.7.1.7). Genes: ENSCSAG00000015587.1 (A0A0D9RST3)
  D-glucose + ATP = D-glucose 6-phosphate + ADP + H(+) [RHEA:17825]
  a D-hexose + ATP = a D-hexose 6-phosphate + ADP + H(+) [RHEA:22740]
  D-fructose + ATP = D-fructose 6-phosphate + ADP + H(+) [RHEA:16125]
  D-mannose + ATP = D-mannose 6-phosphate + ADP + H(+) [RHEA:11028]
Step 2 of 4: glucose-6-phosphate isomerase (EC 5.3.1.9). Genes: pgi (A0A0D9QX89)
  alpha-D-glucose 6-phosphate = beta-D-fructose 6-phosphate [RHEA:11816]
Step 3 of 4: 6-phosphofructokinase (EC 2.7.1.11). Genes: ENSCSAG00000006315.1 (A0A0D9R1W6), ENSCSAG00000007817.1 (A0A0D9R639), PFKP (A0A0D9RNE3)
  beta-D-fructose 6-phosphate + ATP = beta-D-fructose 1,6-bisphosphate + ADP + H(+) [RHEA:16109]
Step 4 of 4: fructose-bisphosphate aldolase (EC 4.1.2.13). Genes: ENSCSAG00000006167.1 (A0A0D9R1H5), ENSCSAG00000007252.1 (A0A0D9R4I1), ENSCSAG00000011215.1 (A0A0D9RFN9)
  beta-D-fructose 1,6-bisphosphate = D-glyceraldehyde 3-phosphate + dihydroxyacetone phosphate [RHEA:14729]

Sub-pathway: D-glyceraldehyde 3-phosphate from glycerone phosphate
Step 1 of 1: triose-phosphate isomerase (EC 5.3.1.1); methylglyoxal synthase (EC 4.2.3.3). Genes: ENSCSAG00000010202.1 (A0A0D9RCV3)
  D-glyceraldehyde 3-phosphate = dihydroxyacetone phosphate [RHEA:18585]
  dihydroxyacetone phosphate = methylglyoxal + phosphate [RHEA:17937]

Sub-pathway: pyruvate from D-glyceraldehyde 3-phosphate
Step 1 of 5: glyceraldehyde-3-phosphate dehydrogenase (phosphorylating) (EC 1.2.1.12); glyceraldehyde-3-phosphate dehydrogenase (NAD(P)(+)) (phosphorylating) (EC 1.2.1.59). Genes: ENSCSAG00000004488.1 (A0A0D9QWT1)
  D-glyceraldehyde 3-phosphate + phosphate + NAD(+) = (2R)-3-phospho-glyceroyl phosphate + NADH + H(+) [RHEA:10300]
Step 1 of 5: glyceraldehyde-3-phosphate dehydrogenase (phosphorylating) (EC 1.2.1.12); glyceraldehyde-3-phosphate dehydrogenase (NAD(P)(+)) (phosphorylating) (EC 1.2.1.59). Genes: ENSCSAG00000010531.1 (A0A0D9RDR4), ENSCSAG00000012347.1 (A0A0D9RIU6)
  D-glyceraldehyde 3-phosphate + phosphate + NAD(+) = (2R)-3-phospho-glyceroyl phosphate + NADH + H(+) [RHEA:10300]
  S-nitroso-L-cysteinyl-[GAPDH] + L-cysteinyl-[protein] = L-cysteinyl-[GAPDH] + S-nitroso-L-cysteinyl-[protein] [RHEA:66684]
Step 2 of 5: phosphoglycerate kinase (EC 2.7.2.3). Genes: ENSCSAG00000019296.1 (A0A0D9SD67)
  (2R)-3-phosphoglycerate + ATP = (2R)-3-phospho-glyceroyl phosphate + ADP [RHEA:14801]
Step 2 of 5: phosphoglycerate kinase (EC 2.7.2.3); non-specific serine/threonine protein kinase (EC 2.7.11.1). Genes: ENSCSAG00000006650.1 (A0A0D9R2U2), ENSCSAG00000010747.1 (A0A0D9REC9), ENSCSAG00000011877.1 (A0A0D9RHG3)
  (2R)-3-phosphoglycerate + ATP = (2R)-3-phospho-glyceroyl phosphate + ADP [RHEA:14801]
  L-seryl-[protein] + ATP = O-phospho-L-seryl-[protein] + ADP + H(+) [RHEA:17989]
Step 4 of 5: phosphopyruvate hydratase (EC 4.2.1.11). Genes: ENSCSAG00000004820.1 (A0A0D9QXQ4), ENSCSAG00000012928.1 (A0A0D9RKG6), ENO1 (A0A0D9S8Q7)
  (2R)-2-phosphoglycerate = phosphoenolpyruvate + H2O [RHEA:10164]
Step 5 of 5: pyruvate kinase (EC 2.7.1.40). Genes: ENSCSAG00000013747.1 (A0A0D9RMR7), ENSCSAG00000002021.1 (A0A0D9S575), ENSCSAG00000018644.1 (A0A0D9SBD1)
  pyruvate + ATP = phosphoenolpyruvate + ADP + H(+) [RHEA:18157]

Not placed at a step:
Other members. Genes: ENSCSAG00000010188.1 (A0A0D9RCT5)

Pathway: glycolysis (carbohydrate degradation) in Chlorocebus sabaeus.
